Transport, Outer Membrane Porin in Actinomyces glycerinitolerans
Subsystem of EMBL GEMs Actinomyces glycerinitolerans, a genome-scale metabolic model of Actinomyces glycerinitolerans. It holds 43 reactions and 2 genes.
The model file names no subsystems; reactions are grouped by the subsystem or pathway that their identifiers have in BiGG, VMH, KEGG or MetaCyc, so a group may be only a fragment of its pathway.

1. 3 hydroxyphenylacetic acid transport via diffusion extracellular to periplasm
   3 Hydroxyphenylacetic acid [extracellular space] ⇌ 3 Hydroxyphenylacetic acid [periplasm]
   Genes: WP_073328997.1

2. LalaDgluMdapDala (pentapeptide) transport via diffusion (extracellular to periplasm)
   L-alanine-D-glutamate-meso-2,6-diaminoheptanedioate-D-alanine [extracellular space] ⇌ L-alanine-D-glutamate-meso-2,6-diaminoheptanedioate-D-alanine [periplasm]

3. Adenine transport via diffusion (extracellular to periplasm)
   Adenine [extracellular space] ⇌ Adenine [periplasm]

4. Agmatine transport via diffusion (extracellular to periplasm)
   Agmatine [extracellular space] ⇌ Agmatine [periplasm]

5. Alpha-ketoglutarate transport via diffusion (extracellular to periplasm)
   2-Oxoglutarate [extracellular space] ⇌ 2-Oxoglutarate [periplasm]

6. L-alanine transport via diffusion (extracellular to periplasm)
   L-Alanine [extracellular space] ⇌ L-Alanine [periplasm]

7. GlcNAc-anhMurNAc transport via diffusion (extracellular to periplasm)
   N-Acetyl-D-glucosamine(anhydrous)N-Acetylmuramic acid [extracellular space] ⇌ N-Acetyl-D-glucosamine(anhydrous)N-Acetylmuramic acid [periplasm]

8. L-asparagine transport via diffusion (extracellular to periplasm)
   L-Asparagine [extracellular space] ⇌ L-Asparagine [periplasm]

9. Calcium (Ca+2) transport via diffusion (extracellular to periplasm), EC 3.6.3.8
   Calcium [extracellular space] ⇌ Calcium [periplasm]

10. Choline transport via diffusion (extracellular to periplasm)
   Choline [extracellular space] ⇌ Choline [periplasm]

11. Chitobiose transport via diffusion (extracellular to periplasm)
   N,N'-diacetylchitobiose [extracellular space] ⇌ N,N'-diacetylchitobiose [periplasm]

12. Cellobiose transport transport via diffusion extracellular to periplasm
   Cellobiose [extracellular space] ⇌ Cellobiose [periplasm]
   Genes: WP_073328997.1

13. Cellobiose transport via permease
   Cellobiose [periplasm] → Cellobiose [cytosol]

14. Chloride (Cl-1) transport via diffusion (extracellular to periplasm)
   Chloride [extracellular space] ⇌ Chloride [periplasm]

15. L-carnitine transport via diffusion (extracellular to periplasm)
   L-Carnitine [extracellular space] ⇌ L-Carnitine [periplasm]

16. L-cysteine transport via diffusion (extracellular to periplasm)
   L-Cysteine [extracellular space] ⇌ L-Cysteine [periplasm]

17. D-Alanine transport via diffusion (extracellular to periplasm)
   D-Alanine [extracellular space] ⇌ D-Alanine [periplasm]

18. D-arabinose transport via diffusion (extracellular to periplasm)
   D Arabinose [extracellular space] ⇌ D Arabinose [periplasm]
   Genes: WP_073328997.1

19. Decanoate transport via diffusion (extracellular to periplasm)
   Decanoate (n-C10:0) [extracellular space] ⇌ Decanoate (n-C10:0) [periplasm]

20. D-lactate transport via diffusion (extracellular to periplasm)
   D-Lactate [extracellular space] ⇌ D-Lactate [periplasm]

21. Deoxyribose transport via diffusion extracellular to periplasm
   Deoxyribose [extracellular space] ⇌ Deoxyribose [periplasm]

22. L-fucose transport via diffusion (extracellular to periplasm)
   L-Fucose [extracellular space] ⇌ L-Fucose [periplasm]

23. Fumarate transport via diffusion (extracellular to periplasm)
   Fumarate [extracellular space] ⇌ Fumarate [periplasm]

24. L-glutamine transport via diffusion (extracellular to periplasm)
   L-Glutamine [extracellular space] ⇌ L-Glutamine [periplasm]

25. Glycine transport via diffusion (extracellular to periplasm)
   Glycine [extracellular space] ⇌ Glycine [periplasm]

26. H2O transport via diffusion (extracellular to periplasm)
   H2O [extracellular space] ⇌ H2O [periplasm]
   Genes: WP_083565418.1 (can also be spontaneous)

27. L-histidine transport via diffusion (extracellular to periplasm)
   L-Histidine [extracellular space] ⇌ L-Histidine [periplasm]

28. Hexanoate transport via diffusion (extracellular to periplasm)
   Hexanoate (n-C6:0) [extracellular space] ⇌ Hexanoate (n-C6:0) [periplasm]

29. Lactose transport via diffusion (extracellular to periplasm)
   Lactose [extracellular space] ⇌ Lactose [periplasm]

30. L-lactate transport via diffusion (extracellular to periplasm)
   L-Lactate [extracellular space] ⇌ L-Lactate [periplasm]

31. Malate transport via diffusion (extracellular to periplasm)
   L-Malate [extracellular space] ⇌ L-Malate [periplasm]

32. Melibiose transport via diffusion (extracellular to periplasm)
   Melibiose [extracellular space] ⇌ Melibiose [periplasm]

33. Magnesium (Mg+2) transport via diffusion (extracellular to periplasm)
   Magnesium [extracellular space] ⇌ Magnesium [periplasm]

34. S-methyl-L-methionine transport via diffusion (extracellular to periplasm)
   S-Methyl-L-methionine [extracellular space] ⇌ S-Methyl-L-methionine [periplasm]

35. Ammonia transport via diffusion (extracellular to periplasm)
   Ammonium [extracellular space] ⇌ Ammonium [periplasm]
   Genes: none (spontaneous)

36. Octanoate transport via diffusion (extracellular to periplasm)
   Octanoate (n-C8:0) [extracellular space] ⇌ Octanoate (n-C8:0) [periplasm]

37. Phosphate transport via diffusion (extracellular to periplasm)
   Phosphate [extracellular space] ⇌ Phosphate [periplasm]

38. Ribose transport via diffusion (extracellular to periplasm)
   D-Ribose [extracellular space] ⇌ D-Ribose [periplasm]

39. Salicin transport transport via diffusion extracellular to periplasm
   Salicin [extracellular space] ⇌ Salicin [periplasm]
   Genes: WP_073328997.1

40. Shikimate transport via diffusion (extracellular to periplasm)
   Shikimate [extracellular space] ⇌ Shikimate [periplasm]

41. Uracil transport via diffusion (extracellular to periplasm)
   Uracil [extracellular space] ⇌ Uracil [periplasm]

42. D-xylose transport via diffusion (extracellular to periplasm)
   D-Xylose [extracellular space] ⇌ D-Xylose [periplasm]

43. L-xylulose transport via diffusion (extracellular to periplasm)
   L-Xylulose [extracellular space] ⇌ L-Xylulose [periplasm]

Genes: WP_073328997.1, WP_083565418.1